LOC101262795
Organism: Solanum lycopersicum

Ligands in cell-cell communication lists:
- K4AZR4: listed by PlantPhoneDB; from orthologs
- K4AZR5: listed by PlantPhoneDB; from orthologs
- K4BV28: listed by PlantPhoneDB; from orthologs
- K4BV31: listed by PlantPhoneDB; from orthologs
- K4BV32: listed by PlantPhoneDB; from orthologs
- K4BXC1: listed by PlantPhoneDB; from orthologs
- K4C145: listed by PlantPhoneDB; from orthologs